Fatty acid beta-oxidation in Chryseobacterium hagamense

Class: Lipid metabolism. Proteins placed by automatic annotation (unreviewed entries).

Member: 3-hydroxyacyl-CoA dehydrogenase (EC 1.1.1.35). Genes: CHA01nite_01910 (A0A511YGY6)
  a (3S)-3-hydroxyacyl-CoA + NAD(+) = a 3-oxoacyl-CoA + NADH + H(+) [RHEA:22432]
